Organism: Manihot esculenta
Source: MapMan bin assignment (MapMan store resource 540)

Genes assigned to this bin (1):
- LOC110610552 (photosystem I chlorophyll a/b-binding protein 6, chloroplastic)

MapMan bin: Photosynthesis > photophosphorylation > photosystem I > LHC-I complex > component LHCa6
Identifier: 1.1.4.1.6
Parent bin: Photosynthesis > photophosphorylation > photosystem I > LHC-I complex
